# Solute transport > carrier-mediated transport > TOC superfamily

Organism: Capsicum annuum
Source: MapMan bin assignment (PLAZA 5.0)

Solute transport > carrier-mediated transport > TOC superfamily > sugar efflux transporter (SWEET) (31):
CAN.G758.7, CAN.G2.55, CAN.G257.99, CAN.G781.23, CAN.G2.51, CAN.G758.4, CAN.G758.6, CAN.G628.74, CAN.G638.19, CAN.G2.57, CAN.G254.2, CAN.G376.2, CAN.G390.11, CAN.G567.44, CAN.G2.50, CAN.G758.1, CAN.G758.3, CAN.G206.35, CAN.G637.46, CAN.G65.113, CAN.G426.33, CAN.G376.1, CAN.G32.14, CAN.G93.42, CAN.G1459.25,
CAN.G65.114, CAN.G758.2, CAN.G65.115, CAN.G758.8, CAN.G203.20, CAN.G1832.2

Solute transport > carrier-mediated transport > TOC superfamily > transport protein (TSUP) (8):
CAN.G358.105 CAN.G783.5 CAN.G21.28 CAN.G438.15 CAN.G824.53 CAN.G569.60 CAN.G309.80 CAN.G144.10

Solute transport > carrier-mediated transport > TOC superfamily > transport protein (NiCoT) (2):
- CAN.G588.83
- CAN.G940.13

Identifier: 24.2.6
Parent bin: Solute transport > carrier-mediated transport
Child terms with annotated genes: Solute transport > carrier-mediated transport > TOC superfamily > sugar efflux transporter (SWEET) (31); Solute transport > carrier-mediated transport > TOC superfamily > transport protein (TSUP) (8); Solute transport > carrier-mediated transport > TOC superfamily > transport protein (NiCoT) (2)
